Methylglyoxal Metabolism in Nafulsella turpanensis ZLM 10
Subsystem of EMBL GEMs Nafulsella turpanensis ZLM 10, a genome-scale metabolic model of Nafulsella turpanensis ZLM 10. It holds 4 reactions and 6 genes.
The model file names no subsystems; reactions are grouped by the subsystem or pathway that their identifiers have in BiGG, VMH, KEGG or MetaCyc, so a group may be only a fragment of its pathway.

- Dihydroxyacetone phosphate → Methylglyoxal + Phosphate in the cytosol. Methylglyoxal synthase (EC 4.2.3.3), encoded by WP_017730410.1 or WP_017731021.1 (can also be spontaneous).
- H+ + Methylglyoxal + NADPH → Acetol + NADP+ in the cytosol. Aldose reductase (methylglyoxal) (EC 1.1.1.-), encoded by WP_017733817.1.
- Reduced glutathione + Methylglyoxal → (R)-S-Lactoylglutathione in the cytosol. Lactoylglutathione lyase (EC 4.4.1.5), encoded by WP_017731535.1.
- H2O + (R)-S-Lactoylglutathione → Reduced glutathione + H+ + D-Lactate in the cytosol. Hydroxyacylglutathione hydrolase (EC 3.1.2.6), encoded by WP_017732059.1 or WP_017733727.1.